Pathway: Homologous recombination - Bacillus mobilis
KEGG pathway bmob03440
Organism: Bacillus mobilis (Prokaryotes > Bacteria > Bacilli > Bacillus)
Genes are placed on KEGG's reference pathway by orthology. The organism may not use every step.
Class: Genetic Information Processing > Replication and repair

## Genes
- recJ (MLA2C4_04160): single-stranded-DNA-specific exonuclease RecJ [K07462; EC 3.1.-.-]
- recJ (MLA2C4_22990): single-stranded-DNA-specific exonuclease RecJ [K07462; EC 3.1.-.-]
- ssb (MLA2C4_10960): single-stranded DNA-binding protein [K03111]
- ssb (MLA2C4_28405): single-stranded DNA-binding protein [K03111]
- MLA2C4_00020: DNA replication/repair protein RecF [K03629]
- MLA2C4_22450: DNA repair protein RecO [K03584]
- MLA2C4_00135: recombination protein RecR [K06187]
- MLA2C4_19760: recombinase RecA [K03553]
- MLA2C4_23830: DNA polymerase I [K02335; EC 2.7.7.7]
- MLA2C4_23050: Holliday junction branch migration protein RuvA [K03550]
- MLA2C4_23045: Holliday junction branch migration DNA helicase RuvB [K03551; EC 5.6.2.4]
- MLA2C4_04230: transcriptional regulator [K03655; EC 5.6.2.4]
- MLA2C4_20145: ATP-dependent DNA helicase RecG [K03655; EC 5.6.2.4]
- MLA2C4_22920: ATP-dependent RecD-like DNA helicase [K03581; EC 3.1.11.5]
- MLA2C4_23920: DNA polymerase III subunit alpha [K02337; EC 2.7.7.7]
- MLA2C4_19960: PolC-type DNA polymerase III [K03763; EC 2.7.7.7]
- MLA2C4_00010: DNA polymerase III subunit beta [K02338; EC 2.7.7.7]
- MLA2C4_14285: DNA polymerase III subunit beta [K02338; EC 2.7.7.7]
- MLA2C4_00125: DNA polymerase III subunit gamma/tau [K02343; EC 2.7.7.7]
- MLA2C4_22575: DNA polymerase III subunit delta [K02340; EC 2.7.7.7]
- MLA2C4_00190: DNA polymerase III subunit delta' [K02341; EC 2.7.7.7]
- MLA2C4_18750: 3'-5' exonuclease [K02342; EC 2.7.7.7]
- MLA2C4_20215: primosomal protein N' [K04066; EC 5.6.2.4]
